# Redox homeostasis > ascorbate-based redox regulation > dehydroascorbate reductase (DHAR)

Organism: Ananas comosus
Source: MapMan bin assignment (PLAZA 5.0)

Genes assigned to this bin (2):
- LOC109708996 (glutathione S-transferase DHAR2-like)
- LOC109711801 (glutathione S-transferase DHAR3, chloroplastic-like)

Identifier: 10.5.3
Parent bin: Redox homeostasis > ascorbate-based redox regulation
